Path2Models BMID000000141780: Inositol phosphate metabolism
Organism: Botryotinia fuckeliana (strain B05.10)
16 reactions and 15 genes.
The model assigns no subsystems; reactions are grouped by the KEGG pathway of their KEGG reaction, so a group may be only a fragment of its pathway. Arrows are two-way because the pipeline did not curate directions.

1. D-glyceraldehyde-3-phosphate aldose-ketose-isomerase (MNXR5115_i), EC 5.3.1.1
   glycerone phosphate <-> D-glyceraldehyde 3-phosphate  (intracellular)
   Genes: BCIN_08g05220

2. 1D-myo-inositol-3-phosphate lyase (isomerizing) (MNXR60386_i), EC 5.5.1.4
   beta-D-glucose 6-phosphate(2-) <-> 1D-myo-inositol 3-phosphate(2-)  (intracellular)
   Genes: Bcino1

3. 1D-myo-Inositol 3-phosphate phosphohydrolase (MNXR3546_i), EC 3.1.3.25
   H2O + 1D-myo-inositol 3-phosphate(2-) <-> myo-inositol + phosphate  (intracellular)
   Genes: BCIN_06g00800 or BCIN_06g04900

4. 1D-myo-Inositol 4-phosphate phosphohydrolase (MNXR3547_i), EC 3.1.3.25
   H2O + 1D-myo-inositol 4-phosphate(2-) <-> myo-inositol + phosphate  (intracellular)
   Genes: BCIN_06g00800 or BCIN_06g04900

5. 1D-myo-Inositol 1-phosphate phosphohydrolase (MNXR3542_i), EC 3.1.3.25
   H2O + 1D-myo-inositol 1-phosphate(2-) <-> myo-inositol + phosphate  (intracellular)
   Genes: BCIN_06g00800 or BCIN_06g04900

6. CDP-diacylglycerol:myo-inositol 3-phosphatidyltransferase (MNXR8432_i), EC 2.7.8.11
   H(+) + CMP + a 1-phosphatidyl-1D-myo-inositol <-> myo-inositol + a CDP-diacylglycerol  (intracellular)
   Genes: Bcpis1

7. ATP:1-phosphatidyl-1D-myo-inositol-4-phosphate 5-phosphotransferase (MNXR16287_i), EC 2.7.1.154, 2.7.1.68
   H(+) + 1-phosphatidyl-1D-myo-inositol 3,4-bisphosphate + ADP <-> 1-phosphatidyl-1D-myo-inositol 4-phosphate + ATP  (intracellular)
   Genes: Bcmss4

8. ATP:1-Phosphatidyl-1D-myo-inositol 4-phosphotransferase (MNXR8275_i), EC 2.7.1.67
   H(+) + 1-phosphatidyl-1D-myo-inositol 4-phosphate + ADP <-> ATP + a 1-phosphatidyl-1D-myo-inositol  (intracellular)
   Genes: Bcstt4 or Bcpik1

9. 1-Phosphatidyl-D-myo-inositol inositolphosphohydrolase (MNXR15313_i), EC 3.1.4.3, 4.6.1.13
   H2O + a 1-phosphatidyl-1D-myo-inositol <-> 1,2-diacyl-sn-glycerol + 1D-myo-inositol 1-phosphate(2-)  (intracellular)
   Genes: BCIN_03g05600 or BCIN_05g04370 or BCIN_08g00150

10. 1-Phosphatidyl-1D-myo-inositol-4,5-bisphosphate inositoltrisphosphohydrolase (MNXR54751_i), EC 3.1.4.11
   H2O + 1-phosphatidyl-1D-myo-inositol 3,4-bisphosphate <-> H(+) + 1D-myo-inositol 1,4,5-trisphosphate + 1,2-diacyl-sn-glycerol  (intracellular)
   Genes: Bcplc1

11. ATP:1-phosphatidyl-1D-myo-inositol 3-phosphotransferase (MNXR57086_i), EC 2.7.1.137
   H(+) + 1-phosphatidyl-1D-myo-inositol 5-phosphate(3-) + ADP <-> ATP + a 1-phosphatidyl-1D-myo-inositol  (intracellular)
   Genes: Bcvps34

12. 1-Phosphatidyl-1D-myo-inositol 3-phosphate 3-phosphohydrolase (MNXR37346_i), EC 3.1.3.-, 3.1.3.64
   H2O + 1-phosphatidyl-1D-myo-inositol 5-phosphate(3-) <-> a 1-phosphatidyl-1D-myo-inositol + phosphate  (intracellular)
   Genes: Bcvps34

13. Phosphatidyl-myo-inositol-4,5-bisphosphate 4-phosphohydrolase (MNXR16956_i), EC 3.1.3.36, 3.1.3.64
   H2O + 1-phosphatidyl-1D-myo-inositol 3,4-bisphosphate <-> 1-phosphatidyl-1D-myo-inositol 4-phosphate + phosphate  (intracellular)
   Genes: Bcmss4

14. ATP:1-phosphatidyl-1D-myo-inositol-3-phosphate 5-phosphotransferase (MNXR56703_i), EC 2.7.1.150
   H(+) + ADP + 1-phosphatidyl-1D-myo-inositol 3,5-bisphosphate <-> ATP + 1-phosphatidyl-1D-myo-inositol 5-phosphate(3-)  (intracellular)
   Genes: Bcfab1

15. 3-Oxopropanoate:NAD+ oxidoreductase (decarboxylating, CoA-acetylating) (MNXR3607_i), EC 1.2.1.-, 1.2.1.18, 1.2.1.27
   CoA + 3-oxopropanoate + NAD(+) <-> NADH(2-) + CO(2) + acetyl-CoA(4-)  (intracellular)
   Genes: BCIN_01g03020

16. 3-Oxopropanoate:NADP+ oxidoreductase (decarboxylating, CoA-acetylating) (MNXR5704_i), EC 1.2.1.-, 1.2.1.18
   CO(2) + acetyl-CoA(4-) + NADPH <-> CoA + 3-oxopropanoate + NADP(+)  (intracellular)
   Genes: BCIN_01g03020